MapMan bin: Cell wall organisation > pectin > rhamnogalacturonan I > modification and degradation
Species: Lotus japonicus
Database: MapMan bin assignment (MapMan store resource 543)
Identifier: 21.3.2.2
Parent bin: Cell wall organisation > pectin > rhamnogalacturonan I
Child terms with annotated genes: Cell wall organisation > pectin > rhamnogalacturonan I > modification and degradation > rhamnogalacturonan-I galactose oxidase (RUBY) (2); Cell wall organisation > pectin > rhamnogalacturonan I > modification and degradation > rhamnogalacturonan-I O-acetyltransferase (TBL) (3); Cell wall organisation > pectin > rhamnogalacturonan I > modification and degradation > beta-galactosidase (BGAL) (20); Cell wall organisation > pectin > rhamnogalacturonan I > modification and degradation > alpha-L-arabinofuranosidase activities (13); Cell wall organisation > pectin > rhamnogalacturonan I > modification and degradation > beta-L-arabinopyranosidase (APSE) (4); Cell wall organisation > pectin > rhamnogalacturonan I > modification and degradation > glycosyltransferase (MUCI70) (2)

Cell wall organisation > pectin > rhamnogalacturonan I > modification and degradation > rhamnogalacturonan-I galactose oxidase (RUBY) (2):
lotjagi5g1v0009200, lotjagi1g1v0778000

Cell wall organisation > pectin > rhamnogalacturonan I > modification and degradation > rhamnogalacturonan-I O-acetyltransferase (TBL) (3):
lotjagi6g1v0297000, lotjagi4g1v0352700, lotjagi1g1v0728600

Cell wall organisation > pectin > rhamnogalacturonan I > modification and degradation > beta-galactosidase (BGAL) (20):
- lotjagi1g1v0263200
- lotjagi1g1v0324000
- lotjagi1g1v0423300
- lotjagi1g1v0559100
- lotjagi2g1v0361100
- lotjagi2g1v0361300
- lotjagi2g1v0385700
- lotjagi3g1v0012300
- lotjagi3g1v0025600
- lotjagi3g1v0161400
- lotjagi3g1v0425600
- lotjagi3g1v0521000
- lotjagi4g1v0123300
- lotjagi4g1v0309300
- lotjagi4g1v0322100_lc
- lotjagi4g1v0412300_lc
- lotjagi5g1v0011500
- lotjagi6g1v0080500
- lotjagi6g1v0232100
- lotjagi6g1v0232200

Cell wall organisation > pectin > rhamnogalacturonan I > modification and degradation > alpha-L-arabinofuranosidase activities (13):
- lotjagi1g1v0147600
- lotjagi1g1v0245600
- lotjagi1g1v0655300
- lotjagi1g1v0655400
- lotjagi1g1v0655500
- lotjagi1g1v0655600
- lotjagi1g1v0760700
- lotjagi2g1v0331000
- lotjagi4g1v0033200
- lotjagi5g1v0246000
- lotjagi5g1v0322400
- lotjagi6g1v0256100
- lotjagi6g1v0354900

Cell wall organisation > pectin > rhamnogalacturonan I > modification and degradation > beta-L-arabinopyranosidase (APSE) (4):
lotjagi1g1v0067600_lc, lotjagi1g1v0067700_lc, lotjagi4g1v0392700, lotjagi6g1v0095100

Cell wall organisation > pectin > rhamnogalacturonan I > modification and degradation > glycosyltransferase (MUCI70) (2):
lotjagi4g1v0056700 lotjagi3g1v0272600
